A KEGG organism pathway
Organism: Alicyclobacillus acidoterrestris (Prokaryotes > Bacteria > Bacilli > Alicyclobacillus)
Projected from a reference pathway through KEGG orthologs, so not all of it need apply to this organism.

Reactions
  Phenol => 4-Hydroxybenzoate. 4-Hydroxybenzoate <=> Phenol + CO2 (R01238, EC 4.1.1.61). Catalysed by vanillate/4-hydroxybenzoate decarboxylase subunit C: K1I37_18805; flavin prenyltransferase: K1I37_18800, K1I37_08800; vanillate/4-hydroxybenzoate decarboxylase subunit D: K1I37_18810.
  Crotonoyl-CoA => (S)-3-Hydroxybutanoyl-CoA. (S)-3-Hydroxybutanoyl-CoA <=> Crotonoyl-CoA + H2O (R03026, EC 4.2.1.17). Catalysed by enoyl-CoA hydratase: K1I37_19055.
  Benzonitrile => Benzoate. Benzonitrile + 2 H2O <=> Benzoate + Ammonia (R05591, EC 3.5.5.1). Catalysed by nitrilase: K1I37_07980.
  Benzamide => Benzoate. Benzamide + H2O <=> Benzoate + Ammonia (R05590, EC 3.5.1.4). Catalysed by amidase: K1I37_05880, K1I37_07110.

Name of this pathway: Aminobenzoate degradation - Alicyclobacillus acidoterrestris
KEGG pathway aaco00627
Class: Metabolism > Xenobiotics biodegradation and metabolism
